MapMan bin: Cellular respiration > oxidative phosphorylation > cytochrome c > CCM cytochrome c maturation system (system I) > CcmABC complex > component CcmC
Species: Physcomitrium patens
Database: MapMan bin assignment (MapMan store resource 542)
Identifier: 2.4.4.2.1.3
Parent bin: Cellular respiration > oxidative phosphorylation > cytochrome c > CCM cytochrome c maturation system (system I) > CcmABC complex

Genes assigned to this bin (1):
- q1xgc6|q1xgc6_phypa
